A KEGG organism pathway
Organism: Ornithinimicrobium avium (Prokaryotes > Bacteria > Actinomycetota > Ornithinimicrobium)
The steps and any description are KEGG's general ones. This genome's genes are matched to them by orthology.
Only part of this genome's gene assignments is listed here.

Reaction sequence 1:
(1) Pantothenate => D-4'-Phosphopantothenate. ATP + Pantothenate <=> ADP + D-4'-Phosphopantothenate (R03018, EC 2.7.1.33). Catalysed by type I pantothenate kinase: DV701_15550.
(2) D-4'-Phosphopantothenate => (R)-4'-Phosphopantothenoyl-L-cysteine. CTP + D-4'-Phosphopantothenate + L-Cysteine <=> CMP + Diphosphate + (R)-4'-Phosphopantothenoyl-L-cysteine (R04231, EC 6.3.2.5). Catalysed by phosphopantothenoylcysteine decarboxylase / phosphopantothenate---cysteine ligase: coaBC (DV701_02015).
(3) (R)-4'-Phosphopantothenoyl-L-cysteine => Pantetheine 4'-phosphate. (R)-4'-Phosphopantothenoyl-L-cysteine <=> Pantetheine 4'-phosphate + CO2 (R03269, EC 4.1.1.36). Catalysed by phosphopantothenoylcysteine decarboxylase / phosphopantothenate---cysteine ligase: coaBC.
(4) Pantetheine 4'-phosphate <=> Dephospho-CoA. ATP + Pantetheine 4'-phosphate <=> Diphosphate + Dephospho-CoA (R03035, EC 2.7.7.3). Catalysed by pantetheine-phosphate adenylyltransferase: DV701_00495.
(5) Dephospho-CoA => CoA. ATP + Dephospho-CoA <=> ADP + CoA (R00130, EC 2.7.1.24). Catalysed by dephospho-CoA kinase: DV701_05705.

Further reactions:
- L-Valine <=> 3-Methyl-2-oxobutanoic acid. L-Valine + 2-Oxoglutarate <=> 3-Methyl-2-oxobutanoic acid + L-Glutamate (R01214, EC 2.6.1.42). Catalysed by branched-chain amino acid aminotransferase: DV701_03445, DV701_07950.
- 3-Aminopropanal => beta-Alanine. 3-Aminopropanal + NAD+ + H2O <=> beta-Alanine + NADH + H+ (R00904, EC 1.2.1.3). Catalysed by aldehyde dehydrogenase (NAD+): DV701_00225, DV701_04975, DV701_08365, DV701_17820.
- CoA + Apo-[acyl-carrier protein] => Acyl-carrier protein + Adenosine 3',5'-bisphosphate. CoA + Apo-[acyl-carrier protein] <=> Adenosine 3',5'-bisphosphate + Acyl-carrier protein (R01625, EC 2.7.8.7, 2.7.8.-). Catalysed by holo-[acyl-carrier protein] synthase: DV701_15560; 4'-phosphopantetheinyl transferase: DV701_10895.
- Pyruvate => (S)-2-Acetolactate. (S)-2-Acetolactate + CO2 <=> 2 Pyruvate (R00226, EC 2.2.1.6). Catalysed by acetolactate synthase I/II/III large subunit: DV701_08970; acetolactate synthase I/III small subunit: ilvN (DV701_08965).
- (S)-2-Acetolactate => (R)-2,3-Dihydroxy-3-methylbutanoate. (R)-2,3-Dihydroxy-3-methylbutanoate + NADP+ <=> (S)-2-Acetolactate + NADPH + H+ (R04439, EC 1.1.1.86). Catalysed by ketol-acid reductoisomerase: DV701_07955, DV701_08960.
- (R)-2,3-Dihydroxy-3-methylbutanoate => 3-Methyl-2-oxobutanoic acid. (R)-2,3-Dihydroxy-3-methylbutanoate <=> 3-Methyl-2-oxobutanoic acid + H2O (R04441, EC 4.2.1.9). Catalysed by dihydroxy-acid dehydratase: ilvD (DV701_08955).
- 3-Ureidopropionate => beta-Alanine. 3-Ureidopropionate + H2O <=> beta-Alanine + CO2 + Ammonia (R00905, EC 3.5.1.6). Catalysed by beta-ureidopropionase / N-carbamoyl-L-amino-acid hydrolase: DV701_04175, DV701_10315.
- Pantetheine => Pantetheine 4'-phosphate. ATP + Pantetheine <=> ADP + Pantetheine 4'-phosphate (R02971, EC 2.7.1.33). Catalysed by type I pantothenate kinase: DV701_15550.
- N-((R)-Pantothenoyl)-L-cysteine => (R)-4'-Phosphopantothenoyl-L-cysteine. ATP + N-((R)-Pantothenoyl)-L-cysteine <=> ADP + (R)-4'-Phosphopantothenoyl-L-cysteine (R04391, EC 2.7.1.33). Catalysed by type I pantothenate kinase: DV701_15550.

The pathway described above: Pantothenate and CoA biosynthesis - Ornithinimicrobium avium
KEGG pathway orn00770
Class: Metabolism > Metabolism of cofactors and vitamins

Modules complete in this genome:
- Valine/isoleucine biosynthesis, pyruvate => valine / 2-oxobutanoate => isoleucine (M00019)
- Coenzyme A biosynthesis, pantothenate => CoA (M00120)
